Transport in Alcanivorax borkumensis SK2
Subsystem of EMBL GEMs Alcanivorax borkumensis SK2, a genome-scale metabolic model of Alcanivorax borkumensis SK2. It holds 42 reactions and 36 genes.
The model file names no subsystems; reactions are grouped by the subsystem or pathway that their identifiers have in BiGG, VMH, KEGG or MetaCyc, so a group may be only a fragment of its pathway.

1. 2 Phosphoglycolate transport inout via proton symport (2PGLYCt6)
   H+ [extracellular space] + 2-Phosphoglycolate [extracellular space] ⇌ 2-Phosphoglycolate [cytosol] + H+ [cytosol]

2. Agmatine/putrescine antiporter (periplasm) (AGMPTRCtpp)
   Putrescine [cytosol] + Agmatine [periplasm] ⇌ Agmatine [cytosol] + Putrescine [periplasm]

3. L-arabinose transport via proton symport (ARBt2r)
   L-Arabinose [extracellular space] + H+ [extracellular space] ⇌ L-Arabinose [cytosol] + H+ [cytosol]

4. L asparagine reversible transport via proton symport (ASNt2r)
   L-Asparagine [extracellular space] + H+ [extracellular space] ⇌ L-Asparagine [cytosol] + H+ [cytosol]

5. L aspartate reversible transport via proton symport (ASPt2r)
   L-Aspartate [extracellular space] + H+ [extracellular space] ⇌ L-Aspartate [cytosol] + H+ [cytosol]
   Genes: WP_041704955.1

6. Cadminum transport out via antiport (CD2t4)
   Cadmium [cytosol] + H+ [extracellular space] + Potassium [extracellular space] → H+ [cytosol] + Potassium [cytosol] + Cadmium [extracellular space]
   Genes: WP_011588655.1

7. Copper export via ATPase (Cut1), EC 3.6.3.4
   ATP [cytosol] + Cu2+ [cytosol] + H2O [cytosol] → ADP [cytosol] + H+ [cytosol] + Phosphate [cytosol] + Cu2+ [extracellular space]
   Genes: WP_007151136.1

8. Diacetyl transport out via proton antiport (DACTt3)
   H+ [extracellular space] + Diacetyl [cytosol] → H+ [cytosol] + Diacetyl [extracellular space]

9. D-alanine transport via proton symport (DALAt2r)
   D-Alanine [extracellular space] + H+ [extracellular space] ⇌ D-Alanine [cytosol] + H+ [cytosol]
   Genes: WP_011587903.1

10. D-serine transport via proton symport (DSERt2)
   H+ [extracellular space] + D-Serine [extracellular space] ⇌ H+ [cytosol] + D-Serine [cytosol]
   Genes: WP_011587903.1

11. Iron (II) transport via ABC system (FE2abc)
   ATP [cytosol] + H2O [cytosol] + Fe2+ [extracellular space] → ADP [cytosol] + Fe2+ [cytosol] + H+ [cytosol] + Phosphate [cytosol]
   Genes: WP_011587740.1

12. Iron  III  dicitrate transport via ABC system (FEDCabc)
   ATP [cytosol] + H2O [cytosol] + 2 Citrate [extracellular space] + Fe3+ [extracellular space] → ADP [cytosol] + 2 Citrate [cytosol] + Fe3+ [cytosol] + H+ [cytosol] + Phosphate [cytosol]
   Genes: WP_011588006.1

13. D-fructose transport via PEP:Pyr PTS (FRUpts)
   Phosphoenolpyruvate [cytosol] + D-Fructose [extracellular space] → D-Fructose 1-phosphate [cytosol] + Pyruvate [cytosol]
   Genes: WP_011587836.1 or (WP_011587834.1 and WP_011587836.1 and WP_011589622.1)

14. Glucose 1 phosphate transport via phosphate antiport (G1Pt6_2)
   2 Phosphate [cytosol] + D-Glucose 1-phosphate [extracellular space] → D-Glucose 1-phosphate [cytosol] + 2 Phosphate [extracellular space]

15. L glutamate transport via proton symport  reversible (GLUt2r)
   L-Glutamate [extracellular space] + H+ [extracellular space] ⇌ L-Glutamate [cytosol] + H+ [cytosol]
   Genes: WP_011588897.1 or WP_041704955.1

16. Na+/glutamate symport (GLUt4)
   L-Glutamate [extracellular space] + Sodium [extracellular space] → L-Glutamate [cytosol] + Sodium [cytosol]
   Genes: WP_011588897.1

17. Glycine betaine transport via proton symport, reversible (GLYBt2r)
   Glycine betaine [extracellular space] + H+ [extracellular space] ⇌ Glycine betaine [cytosol] + H+ [cytosol]
   Genes: WP_011588092.1

18. Hexadecanoate transport via proton symport (HDCAt2pp)
   H+ [periplasm] + Hexadecanoate (n-C16:0) [periplasm] → H+ [cytosol] + Hexadecanoate (n-C16:0) [cytosol]
   Genes: WP_041704912.1

19. L histidine reversible transport via proton symport (HISt2r)
   H+ [extracellular space] + L-Histidine [extracellular space] ⇌ H+ [cytosol] + L-Histidine [cytosol]
   Genes: WP_011588643.1

20. Ydroxyphenylacetate transport in via proton symporter (HPACt2r)
   H+ [extracellular space] + 4-Hydroxyphenylacetate [extracellular space] ⇌ H+ [cytosol] + 4-Hydroxyphenylacetate [cytosol]

21. Potassium transport via uniport (facilitated diffusion) (Kt1)
   Potassium [extracellular space] → Potassium [cytosol]
   Genes: WP_011588374.1

22. L lysine transport out via proton antiport reversible (LYSt3r)
   L-Lysine [cytosol] + H+ [extracellular space] → H+ [cytosol] + L-Lysine [extracellular space]
   Genes: WP_011589631.1

23. D malate transport in via proton symport (MAL_Dt2)
   H+ [extracellular space] + D-Malate [extracellular space] → H+ [cytosol] + D-Malate [cytosol]

24. Malate HNa lactate antiporter (MALt10)
   L-Lactate [cytosol] + Sodium [cytosol] + 2 H+ [extracellular space] + L-Malate [extracellular space] → 2 H+ [cytosol] + L-Malate [cytosol] + L-Lactate [extracellular space] + Sodium [extracellular space]
   Genes: WP_011589603.1

25. Magnesium transport in/out via permease (no H+) (MGt5)
   Magnesium [extracellular space] → Magnesium [cytosol]
   Genes: WP_011587827.1

26. NADH: quinone oxidoreductas, NQR-type (NADHNQR)
   4 H+ [cytosol] + Sodium [cytosol] + Nicotinamide adenine dinucleotide - reduced [cytosol] + Ubiquinone-8 [cytosol] → Nicotinamide adenine dinucleotide [cytosol] + Ubiquinol-8 [cytosol] + 3 H+ [periplasm] + Sodium [periplasm]
   Genes: WP_011588316.1 and WP_011588317.1 and WP_011588318.1 and WP_011588319.1 and WP_011588320.1 and WP_011588321.1

27. Ammonia ireversible transport (periplasm) (NH4tpp_1)
   H+ [periplasm] + Ammonium [periplasm] → H+ [cytosol] + Ammonium [cytosol]
   Genes: WP_011589801.1

28. Nickel transport via ABC system (NIabc), EC 3.6.3.24
   ATP [cytosol] + H2O [cytosol] + Nickel [extracellular space] → ADP [cytosol] + H+ [cytosol] + Nickel [cytosol] + Phosphate [cytosol]

29. Octadecanoate transport via proton symport (OCDCAt2pp)
   H+ [periplasm] + Octadecanoate (n-C18:0) [periplasm] → H+ [cytosol] + Octadecanoate (n-C18:0) [cytosol]
   Genes: WP_011588797.1

30. Octadecenoate transport via proton symport (OCDCEAt2pp)
   H+ [periplasm] + Octadecenoate (n-C18:1) [periplasm] → H+ [cytosol] + Octadecenoate (n-C18:1) [cytosol]
   Genes: WP_011588797.1

31. Phosphate transport via ABC system (PIabc), EC 3.6.3.27
   ATP [cytosol] + H2O [cytosol] + Phosphate [extracellular space] → ADP [cytosol] + H+ [cytosol] + 2 Phosphate [cytosol]
   Genes: WP_011589953.1

32. Ferredoxin:NAD oxidoreductase ( 2 protons traslocation) (RNF)
   3 H+ [cytosol] + Nicotinamide adenine dinucleotide [cytosol] + Ferredoxin (reduced form 4:2) [cytosol] → Nicotinamide adenine dinucleotide - reduced [cytosol] + 2 H+ [extracellular space] + Ferredoxin (oxidized form 4:2) [cytosol]
   Genes: WP_011588890.1 and WP_011588891.1 and WP_011588892.1 and WP_011588893.1 and WP_011588894.1 and WP_035461174.1

33. SKMt2
   H+ [extracellular space] + Shikimate [extracellular space] ⇌ H+ [cytosol] + Shikimate [cytosol]
   Genes: WP_011589317.1

34. Sulfate transport in via proton symport (SO4t2)
   H+ [extracellular space] + Sulfate [extracellular space] → H+ [cytosol] + Sulfate [cytosol]
   Genes: WP_011588793.1 or WP_011589224.1

35. Spermidine transport in via proton symport (SPMDt2pp)
   H+ [periplasm] + Spermidine [periplasm] → H+ [cytosol] + Spermidine [cytosol]

36. Sulfur diffusion (St)
   Sulfur [extracellular space] ⇌ Sulfur [cytosol]
   Genes: none (spontaneous)

37. Sulfate transport via ABC system (SULabc), EC 3.6.3.25
   ATP [cytosol] + H2O [cytosol] + Sulfate [extracellular space] → ADP [cytosol] + H+ [cytosol] + Phosphate [cytosol] + Sulfate [cytosol]
   Genes: WP_011589224.1

38. Tartrate/succinate antiporter (TARTRt7)
   Succinate [cytosol] + L-tartrate [extracellular space] ⇌ L-tartrate [cytosol] + Succinate [extracellular space]

39. Thymine transport inout via proton symport (THMt6)
   H+ [extracellular space] + Thymine [extracellular space] ⇌ H+ [cytosol] + Thymine [cytosol]

40. Thiosulfate transport via ABC system (TSULabc), EC 3.6.3.25
   ATP [cytosol] + H2O [cytosol] + Thiosulfate [extracellular space] → ADP [cytosol] + H+ [cytosol] + Phosphate [cytosol] + Thiosulfate [cytosol]
   Genes: WP_011589224.1

41. Uracil transport in via proton symport (URAt2)
   H+ [extracellular space] + Uracil [extracellular space] → H+ [cytosol] + Uracil [cytosol]
   Genes: WP_011589269.1

42. Zinc transport out via antiport (ZN2t4)
   Zinc [cytosol] + H+ [extracellular space] + Potassium [extracellular space] → H+ [cytosol] + Potassium [cytosol] + Zinc [extracellular space]
   Genes: WP_011588655.1